UMP biosynthesis via de novo pathway in Domibacillus aminovorans

Class: Pyrimidine metabolism. Proteins placed by automatic annotation (unreviewed entries).

Sub-pathway: (S)-dihydroorotate from bicarbonate
Step 1 of 3: carbamoyl-phosphate synthase (glutamine-hydrolyzing) (EC 6.3.5.5); glutaminase (EC 3.5.1.2). Genes: carA (AWH49_01355, A0A177LCD6)
  hydrogencarbonate + L-glutamine + 2 ATP + H2O = carbamoyl phosphate + L-glutamate + 2 ADP + phosphate + 2 H(+) [RHEA:18633]
  L-glutamine + H2O = L-glutamate + NH4(+) [RHEA:15889]
Step 1 of 3: carbamoyl-phosphate synthase (glutamine-hydrolyzing) (EC 6.3.5.5); carbamoyl-phosphate synthase (ammonia) (EC 6.3.4.16). Genes: carB (AWH49_01350, A0A177L9S6)
  hydrogencarbonate + L-glutamine + 2 ATP + H2O = carbamoyl phosphate + L-glutamate + 2 ADP + phosphate + 2 H(+) [RHEA:18633]
  hydrogencarbonate + NH4(+) + 2 ATP = carbamoyl phosphate + 2 ADP + phosphate + 2 H(+) [RHEA:18029]
Step 2 of 3: aspartate carbamoyltransferase (EC 2.1.3.2). Genes: pyrB (AWH49_01365, A0A177KJZ7)
  carbamoyl phosphate + L-aspartate = N-carbamoyl-L-aspartate + phosphate + H(+) [RHEA:20013]
Step 3 of 3: dihydroorotase (EC 3.5.2.3). Genes: pyrC (AWH49_01360, A0A177LA24)
  (S)-dihydroorotate + H2O = N-carbamoyl-L-aspartate + H(+) [RHEA:24296]

Sub-pathway: orotate from (S)-dihydroorotate (NAD(+) route)
Step 1 of 1: dihydroorotate dehydrogenase (NAD(+)) (EC 1.3.1.14). Genes: pyrD (AWH49_01340, A0A177KKQ4)
  (S)-dihydroorotate + NAD(+) = orotate + NADH + H(+) [RHEA:13513]
  (S)-dihydroorotate + A = orotate + AH2 [RHEA:18073]

Sub-pathway: UMP from orotate
Step 1 of 2: orotate phosphoribosyltransferase (EC 2.4.2.10). Genes: pyrE (AWH49_01330, A0A177LA25)
  orotidine 5'-phosphate + diphosphate = orotate + 5-phospho-alpha-D-ribose 1-diphosphate [RHEA:10380]
Step 2 of 2: orotidine-5'-phosphate decarboxylase (EC 4.1.1.23). Genes: pyrF (AWH49_01335, A0A177L980)
  orotidine 5'-phosphate + H(+) = UMP + CO2 [RHEA:11596]

Not placed at a step:
Other members. Genes: pyrK (AWH49_01345, A0A177KL40)
